# DNA replication - Aeropyrum camini
KEGG pathway acj03030
Organism: Aeropyrum camini (Prokaryotes > Archaea > Thermoproteota > Aeropyrum)
Derived from the reference map by orthology, which does not show that the pathway is active here.
Only part of this genome's gene assignments is listed here.
Class: Genetic Information Processing > Replication and repair

A complex network of interacting proteins and enzymes is required for DNA replication. Generally, DNA replication follows a multistep enzymatic pathway. At the DNA replication fork, a DNA helicase (DnaB or MCM complex) precedes the DNA synthetic machinery and unwinds the duplex parental DNA in cooperation with the SSB or RPA. On the leading strand, replication occurs continuously in a 5 to 3 direction, whereas on the lagging strand, DNA replication occurs discontinuously by synthesis and joining of short Okazaki fragments. In prokaryotes, the leading strand replication apparatus consists of a DNA polymerase (pol III core), a sliding clamp (beta), and a clamp loader (gamma delta complex). The DNA primase (DnaG) is needed to form RNA primers. Normally, during replication of the lagging-strand DNA template, an RNA primer is removed either by an RNase H or by the 5 to 3 exonuclease activity of DNA pol I, and the DNA ligase joins the Okazaki fragments. In eukaryotes, three DNA polymerases (alpha, delta, and epsilon) have been identified. DNA primase forms a permanent complex with DNA polymerase alpha. PCNA and RFC function as a clamp and a clamp loader. FEN 1 and RNase H1 remove the RNA from the Okazaki fragments and DNA ligase I joins the DNA.

Genes:
* ACAM_1313: DNA primase [K02316; EC 2.7.7.101]
* ACAM_1314: DNA polymerase II [K02319; EC 2.7.7.7]
* ACAM_1397: DNA polymerase II [K02319; EC 2.7.7.7]
* priA (ACAM_0318): DNA primase small subunit [K02683; EC 2.7.7.102]
* rnhB (ACAM_0385): ribonuclease HII [K03470; EC 3.1.26.4]
* fen (ACAM_0088): flap endonuclease-1 [K04799; EC 3.1.-.-]
* rfcL (ACAM_0957): replication factor C large subunit [K04800]
* rfc (ACAM_0956): replication factor C small subunit [K04801]
* ACAM_0146: replicative DNA helicase Mcm [K10726; EC 5.6.2.3]
* ACAM_0708: DNA ligase 1 [K10747; EC 6.5.1.1, 6.5.1.6, 6.5.1.7]
* priB (ACAM_0494): DNA primase large subunit [K18882]
